Regulon: evm.TU.supercontig_6.130 targets
Species: Carica papaya
Database: PlantRegMap
Method: promoter motif matches that lie in conserved elements or pass the FunTFBS conservation filter

Targets with a functional binding site (FunTFBS) (20):
evm.TU.supercontig_64.95, evm.TU.supercontig_31.48, evm.TU.supercontig_29.57, evm.TU.supercontig_11.48, evm.TU.supercontig_2.354, evm.TU.supercontig_16.193, evm.TU.supercontig_41.49, evm.TU.supercontig_1.412, evm.TU.supercontig_86.39, evm.TU.supercontig_34.147, evm.TU.supercontig_40.52, evm.TU.supercontig_3.487, evm.TU.supercontig_26.7, evm.TU.supercontig_34.146, evm.TU.supercontig_29.40, evm.TU.supercontig_249.17, evm.TU.supercontig_26.151, evm.TU.supercontig_1938.1, evm.TU.supercontig_31.49, evm.TU.supercontig_26.152

Targets with a motif in a conserved element (76):
evm.TU.supercontig_0.11, evm.TU.supercontig_1.297, evm.TU.supercontig_1.43, evm.TU.supercontig_103.20, evm.TU.supercontig_106.102, evm.TU.supercontig_1095.2, evm.TU.supercontig_118.13, evm.TU.supercontig_118.14, evm.TU.supercontig_12.151, evm.TU.supercontig_12.263, evm.TU.supercontig_127.46, evm.TU.supercontig_13.122, evm.TU.supercontig_130.27, evm.TU.supercontig_131.16, evm.TU.supercontig_132.12, evm.TU.supercontig_135.39, evm.TU.supercontig_14.17, evm.TU.supercontig_140.35, evm.TU.supercontig_16.31, evm.TU.supercontig_1612.1, evm.TU.supercontig_18.217, evm.TU.supercontig_18.57, evm.TU.supercontig_189.12, evm.TU.supercontig_19.221, evm.TU.supercontig_19.255,
evm.TU.supercontig_20.78, evm.TU.supercontig_21.19, evm.TU.supercontig_212.3, evm.TU.supercontig_220.8, evm.TU.supercontig_24.16, evm.TU.supercontig_25.179, evm.TU.supercontig_25.206, evm.TU.supercontig_26.141, evm.TU.supercontig_26.244, evm.TU.supercontig_261.5, evm.TU.supercontig_282.14, evm.TU.supercontig_29.133, evm.TU.supercontig_29.91, evm.TU.supercontig_3.238, evm.TU.supercontig_3.255, evm.TU.supercontig_328.1, evm.TU.supercontig_39.118, evm.TU.supercontig_42.111, evm.TU.supercontig_42.41, evm.TU.supercontig_49.84, evm.TU.supercontig_5.102, evm.TU.supercontig_5.51, evm.TU.supercontig_51.31, evm.TU.supercontig_52.156, evm.TU.supercontig_55.30,
evm.TU.supercontig_58.53, evm.TU.supercontig_64.111, evm.TU.supercontig_67.3, evm.TU.supercontig_7.98, evm.TU.supercontig_70.6, evm.TU.supercontig_75.87, evm.TU.supercontig_76.33, evm.TU.supercontig_8.284, evm.TU.supercontig_8.95, evm.TU.supercontig_80.93, evm.TU.supercontig_801.3, evm.TU.supercontig_81.131, evm.TU.supercontig_81.91, evm.TU.supercontig_84.3, evm.TU.supercontig_85.54, evm.TU.supercontig_87.111, evm.TU.supercontig_87.32, evm.TU.supercontig_91.13, evm.TU.supercontig_91.71, evm.TU.supercontig_92.106, evm.TU.supercontig_94.39, evm.TU.supercontig_95.37, evm.TU.supercontig_954.4, evm.TU.supercontig_99.12, gevm.TU.contig_26548.1,
gevm.TU.contig_29746.1
